L-threonine degradation via oxydo-reductase pathway in Acidiluteibacter ferrifornacis

Class: Amino-acid degradation. Proteins placed by automatic annotation (unreviewed entries).

Sub-pathway: glycine from L-threonine
Step 2 of 2: glycine C-acetyltransferase (EC 2.3.1.29). Genes: kbl (GQN54_03610, A0A6N9NJ18)
  glycine + acetyl-CoA = (2S)-2-amino-3-oxobutanoate + CoA [RHEA:20736]
